Organism: Corynebacterium pseudogenitalium ATCC 33035. Proteins placed by automatic annotation (unreviewed entries).

Sub-pathway: UDP-N-acetyl-alpha-D-glucosamine from N-acetyl-alpha-D-glucosamine 1-phosphate
Step 1 of 1: UDP-N-acetylglucosamine diphosphorylase (EC 2.7.7.23); glucosamine-1-phosphate N-acetyltransferase (EC 2.3.1.157). Genes: glmU (HMPREF0305_11545, E2S4U3)
  N-acetyl-alpha-D-glucosamine 1-phosphate + UTP + H(+) = UDP-N-acetyl-alpha-D-glucosamine + diphosphate [RHEA:13509]
  alpha-D-glucosamine 1-phosphate + acetyl-CoA = N-acetyl-alpha-D-glucosamine 1-phosphate + CoA + H(+) [RHEA:13725]

Pathway: UDP-N-acetyl-alpha-D-glucosamine biosynthesis (nucleotide-sugar biosynthesis) in Corynebacterium pseudogenitalium ATCC 33035.
